Threonine biosynthesis in Paenalkalicoccus suaedae M4U3P1

Genome GCF_006965545.2 (Bacilli); 2 of 3 orthologous groups present.

- ThrB, Homoserine kinase (COG0083; EC 2.7.1.39): FLK61_RS18790 (WP_176010872.1, 303 aa)
- ThrC, Threonine synthase (COG0498; EC 4.2.3.1): FLK61_RS18785 (WP_176010871.1, 354 aa)
Not found in this genome: SrkA (COG2334)
